UMP biosynthesis via de novo pathway in Novilysobacter ciconiae

Class: Pyrimidine metabolism. Proteins placed by automatic annotation (unreviewed entries).

Sub-pathway: (S)-dihydroorotate from bicarbonate
Step 1 of 3: carbamoyl-phosphate synthase (glutamine-hydrolyzing) (EC 6.3.5.5); glutaminase (EC 3.5.1.2). Genes: carA (INQ41_07640, A0A7S6UE39)
  hydrogencarbonate + L-glutamine + 2 ATP + H2O = carbamoyl phosphate + L-glutamate + 2 ADP + phosphate + 2 H(+) [RHEA:18633]
  L-glutamine + H2O = L-glutamate + NH4(+) [RHEA:15889]
Step 1 of 3: carbamoyl-phosphate synthase (glutamine-hydrolyzing) (EC 6.3.5.5); carbamoyl-phosphate synthase (ammonia) (EC 6.3.4.16). Genes: carB (INQ41_07635, A0A7S6UE34)
  hydrogencarbonate + L-glutamine + 2 ATP + H2O = carbamoyl phosphate + L-glutamate + 2 ADP + phosphate + 2 H(+) [RHEA:18633]
  hydrogencarbonate + NH4(+) + 2 ATP = carbamoyl phosphate + 2 ADP + phosphate + 2 H(+) [RHEA:18029]
Step 2 of 3: aspartate carbamoyltransferase (EC 2.1.3.2). Genes: pyrB (INQ41_10225, A0A7S6UEY0)
  carbamoyl phosphate + L-aspartate = N-carbamoyl-L-aspartate + phosphate + H(+) [RHEA:20013]

Sub-pathway: orotate from (S)-dihydroorotate (quinone route)
Step 1 of 1: dihydroorotate dehydrogenase (quinone) (EC 1.3.5.2). Genes: pyrD (INQ41_05100, A0A7S6ZTH1)
  (S)-dihydroorotate + a quinone = orotate + a quinol [RHEA:30187]

Sub-pathway: UMP from orotate
Step 1 of 2: orotate phosphoribosyltransferase (EC 2.4.2.10). Genes: pyrE (INQ41_00830, A0A7S6UG50)
  orotidine 5'-phosphate + diphosphate = orotate + 5-phospho-alpha-D-ribose 1-diphosphate [RHEA:10380]
Step 2 of 2: orotidine-5'-phosphate decarboxylase (EC 4.1.1.23). Genes: pyrF (INQ41_02235, A0A7S6ZSI6)
  orotidine 5'-phosphate + H(+) = UMP + CO2 [RHEA:11596]
